MapMan bin: Photosynthesis > photophosphorylation > cytochrome b6/f complex > assembly > CCS cytochrome f/c6 maturation system (system II)
Species: Eucalyptus grandis
Database: MapMan bin assignment (PLAZA 5.0)
Identifier: 1.1.2.9.2
Parent bin: Photosynthesis > photophosphorylation > cytochrome b6/f complex > assembly
Child terms with annotated genes: Photosynthesis > photophosphorylation > cytochrome b6/f complex > assembly > CCS cytochrome f/c6 maturation system (system II) > assembly factor (CcsA) (3); Photosynthesis > photophosphorylation > cytochrome b6/f complex > assembly > CCS cytochrome f/c6 maturation system (system II) > assembly factor (Ccs1/CcsB) (1); Photosynthesis > photophosphorylation > cytochrome b6/f complex > assembly > CCS cytochrome f/c6 maturation system (system II) > assembly factor (Ccs5/CcdA) (1)

Photosynthesis > photophosphorylation > cytochrome b6/f complex > assembly > CCS cytochrome f/c6 maturation system (system II) > assembly factor (CcsA) (3):
Eucgr.J01554, Eucgr.C03526, Eucgr.K01772

Photosynthesis > photophosphorylation > cytochrome b6/f complex > assembly > CCS cytochrome f/c6 maturation system (system II) > assembly factor (Ccs1/CcsB) (1):
- LOC104452655 (cytochrome c biogenesis protein CCS1, chloroplastic)

Photosynthesis > photophosphorylation > cytochrome b6/f complex > assembly > CCS cytochrome f/c6 maturation system (system II) > assembly factor (Ccs5/CcdA) (1):
LOC104450161
